Organism: Coleophoma cylindrospora. Proteins placed by automatic annotation (unreviewed entries).

Other members. Genes: BP6252_13315 (A0A3D8QAQ2)

Pathway: ergot alkaloid biosynthesis (alkaloid biosynthesis) in Coleophoma cylindrospora.
